Pyrimidine metabolism - Vibrio diabolicus
KEGG pathway vdb00240
Organism: Vibrio diabolicus (Prokaryotes > Bacteria > other Gammaproteobacteria > Vibrio)
Projected from a reference pathway through KEGG orthologs, so not all of it need apply to this organism.
Class: Metabolism > Nucleotide metabolism

De novo pyrimidine biosynthesis, glutamine (+ PRPP) => UMP (module M00051, complete in this genome):
1) L-Glutamine => Carbamoyl phosphate. 2 ATP + L-Glutamine + HCO3- + H2O <=> 2 ADP + Orthophosphate + L-Glutamate + Carbamoyl phosphate (R00575, EC 6.3.5.5). Catalysed by carbamoyl-phosphate synthase large subunit: carB (AL552_10650); carbamoyl-phosphate synthase small subunit: AL552_10645.
2) Carbamoyl phosphate => N-Carbamoyl-L-aspartate. Carbamoyl phosphate + L-Aspartate <=> Orthophosphate + N-Carbamoyl-L-aspartate (R01397, EC 2.1.3.2). Catalysed by aspartate carbamoyltransferase catalytic subunit: AL552_22075; aspartate carbamoyltransferase regulatory subunit: AL552_22080.
3) N-Carbamoyl-L-aspartate <=> (S)-Dihydroorotate. (S)-Dihydroorotate + H2O <=> N-Carbamoyl-L-aspartate (R01993, EC 3.5.2.3). Catalysed by dihydroorotase: AL552_01300.
4) (S)-Dihydroorotate <=> Orotate. (S)-Dihydroorotate + Quinone <=> Orotate + Hydroquinone (R01868, EC 1.3.5.2). Catalysed by dihydroorotate dehydrogenase: AL552_15845.
5) Orotate + 5-Phospho-alpha-D-ribose 1-diphosphate <=> Orotidine 5'-phosphate. Orotidine 5'-phosphate + Diphosphate <=> Orotate + 5-Phospho-alpha-D-ribose 1-diphosphate (R01870, EC 2.4.2.10). Catalysed by orotate phosphoribosyltransferase: AL552_09250.
6) Orotidine 5'-phosphate => UMP. Orotidine 5'-phosphate <=> UMP + CO2 (R00965, EC 4.1.1.23). Catalysed by orotidine-5'-phosphate decarboxylase: AL552_18760.

Pyrimidine ribonucleotide biosynthesis, UMP => UDP/UTP,CDP/CTP (module M00052, complete in this genome):
1) UMP <=> UDP. ATP + UMP <=> ADP + UDP (R00158, EC 2.7.4.22). Catalysed by uridylate kinase: AL552_20170.
2) UDP <=> UTP. ATP + UDP <=> ADP + UTP (R00156, EC 2.7.4.6). Catalysed by nucleoside-diphosphate kinase: AL552_11370.
3) UTP => CTP. ATP + UTP + Ammonia <=> ADP + Orthophosphate + CTP (R00571, EC 6.3.4.2). Catalysed by CTP synthase: pyrG (AL552_21505). Alternatively: ATP + UTP + L-Glutamine + H2O <=> ADP + Orthophosphate + CTP + L-Glutamate (R00573, EC 6.3.4.2). Catalysed by CTP synthase: pyrG.
4) CTP <=> CDP. ATP + CDP <=> ADP + CTP (R00570, EC 2.7.4.6). Catalysed by nucleoside-diphosphate kinase: AL552_11370.

Deoxyribonucleotide biosynthesis, ADP/GDP/CDP/UDP => dATP/dGTP/dCTP/dUTP (module M00053, complete in this genome):
1) ADP => dADP. dADP + Thioredoxin disulfide + H2O <=> Thioredoxin + ADP (R02017, EC 1.17.4.1). Catalysed by ribonucleoside-diphosphate reductase alpha chain: AL552_18330; ribonucleoside-diphosphate reductase beta chain: AL552_18335.
2) dADP => dATP. ATP + dADP <=> ADP + dATP (R01137, EC 2.7.4.6). Catalysed by nucleoside-diphosphate kinase: AL552_11370.
3) New starting compound: GDP => dGDP. dGDP + Thioredoxin disulfide + H2O <=> GDP + Thioredoxin (R02019, EC 1.17.4.1). Catalysed by ribonucleoside-diphosphate reductase alpha chain: AL552_18330; ribonucleoside-diphosphate reductase beta chain: AL552_18335.
4) dGDP => dGTP. ATP + dGDP <=> ADP + dGTP (R01857, EC 2.7.4.6). Catalysed by nucleoside-diphosphate kinase: AL552_11370.
5) New starting compound: CDP => dCDP. dCDP + Thioredoxin disulfide + H2O <=> Thioredoxin + CDP (R02024, EC 1.17.4.1). Catalysed by ribonucleoside-diphosphate reductase alpha chain: AL552_18330; ribonucleoside-diphosphate reductase beta chain: AL552_18335.
6) dCDP <=> dCTP. ATP + dCDP <=> ADP + dCTP (R02326, EC 2.7.4.6). Catalysed by nucleoside-diphosphate kinase: AL552_11370.
7) New starting compound: UDP => dUDP. dUDP + Thioredoxin disulfide + H2O <=> Thioredoxin + UDP (R02018, EC 1.17.4.1). Catalysed by ribonucleoside-diphosphate reductase alpha chain: AL552_18330; ribonucleoside-diphosphate reductase beta chain: AL552_18335.
8) dUDP <=> dUTP. ATP + dUDP <=> ADP + dUTP (R02331, EC 2.7.4.6). Catalysed by nucleoside-diphosphate kinase: AL552_11370.

Pyrimidine deoxyribonucleotide biosynthesis, UDP => dTTP (module M00938, partly present):
1) UDP => dUDP. Reaction R02018 (AL552_18330, AL552_18335), as in step 7 of module M00053.
2) dUDP <=> dUTP. Reaction R02331 (AL552_11370), as in step 8 of module M00053.
3) dUTP => dUMP. Reaction R02100. No gene is listed for this step.
4) dUMP => dTMP. dUMP + 5,10-Methylenetetrahydrofolate <=> Dihydrofolate + dTMP (R02101, EC 2.1.1.45). Catalysed by thymidylate synthase: AL552_10940.
5) dTMP => dTDP. ATP + dTMP <=> ADP + dTDP (R02094, EC 2.7.4.9). Catalysed by dTMP kinase: AL552_18870.
6) dTDP <=> dTTP. ATP + dTDP <=> ADP + dTTP (R02093, EC 2.7.4.6). Catalysed by nucleoside-diphosphate kinase: AL552_11370.

Further reactions:
  Uracil => UMP. UMP + Diphosphate <=> Uracil + 5-Phospho-alpha-D-ribose 1-diphosphate (R00966, EC 2.4.2.9). Catalysed by uracil phosphoribosyltransferase: upp (AL552_19995).
  UMP => Uridine. UMP + H2O <=> Uridine + Orthophosphate (R00963, EC 3.1.3.5, 3.1.3.-). Catalysed by 5'-nucleotidase: AL552_06970; 5'/3'-nucleotidase: AL552_21475; pyrimidine 5'-nucleotidase: AL552_02165; 5'-nucleotidase / UDP-sugar diphosphatase: ushA (AL552_12140), ushA (AL552_14270).
  Uridine => UMP. ATP + Uridine <=> ADP + UMP (R00964, EC 2.7.1.48). Catalysed by uridine kinase: AL552_18965.
  UMP => Uracil. UMP + H2O <=> Uracil + D-Ribose 5-phosphate (R12955, EC 3.2.2.10). Catalysed by pyrimidine/purine-5'-nucleotide nucleosidase: AL552_11790.
  Uridine => UMP. UTP + Uridine <=> UDP + UMP (R00967). Catalysed by uridine kinase: AL552_18965.
  Uridine => UMP. GTP + Uridine <=> GDP + UMP (R00968, EC 2.7.1.48). Catalysed by uridine kinase: AL552_18965.
  Uridine => UMP. ITP + Uridine <=> IDP + UMP (R00970). Catalysed by uridine kinase: AL552_18965.
  Uridine <=> Uracil. Uridine + Orthophosphate <=> Uracil + alpha-D-Ribose 1-phosphate (R01876, EC 2.4.2.2, 2.4.2.3). Catalysed by uridine phosphorylase: AL552_13205; purine/pyrimidine-nucleoside phosphorylase: AL552_02940.
  Uridine => UMP. dGTP + Uridine <=> dGDP + UMP (R01880). Catalysed by uridine kinase: AL552_18965.
  Uridine => UMP. dTTP + Uridine <=> dTDP + UMP (R02097). Catalysed by uridine kinase: AL552_18965.
  Uridine => UMP. dCTP + Uridine <=> dCDP + UMP (R02327). Catalysed by uridine kinase: AL552_18965.
  Uridine => UMP. dUTP + Uridine <=> dUDP + UMP (R02332). Catalysed by uridine kinase: AL552_18965.
  dUMP => dUDP. ATP + dUMP <=> ADP + dUDP (R02098, EC 2.7.4.9). Catalysed by dTMP kinase: AL552_18870.
  dUMP => Deoxyuridine. dUMP + H2O <=> Deoxyuridine + Orthophosphate (R02102, EC 3.1.3.5, 3.1.3.89, 3.1.3.-). Catalysed by 5'-nucleotidase: AL552_06970; 5'/3'-nucleotidase: AL552_21475; 5'-deoxynucleotidase: AL552_13020; pyrimidine 5'-nucleotidase: AL552_02165; 5'-nucleotidase / UDP-sugar diphosphatase: ushA.
  Deoxyuridine => dUMP. ATP + Deoxyuridine <=> ADP + dUMP (R02099, EC 2.7.1.21). Catalysed by thymidine kinase: AL552_14030.
  Deoxyuridine <=> Uracil. Deoxyuridine + Orthophosphate <=> Uracil + 2-Deoxy-D-ribose 1-phosphate (R02484, EC 2.4.2.3, 2.4.2.4). Catalysed by uridine phosphorylase: AL552_13205; thymidine phosphorylase: deoA (AL552_20810).
  dTMP => Thymidine. dTMP + H2O <=> Thymidine + Orthophosphate (R01569, EC 3.1.3.5, 3.1.3.89, 3.1.3.-). Catalysed by 5'-nucleotidase: AL552_06970; 5'/3'-nucleotidase: AL552_21475; 5'-deoxynucleotidase: AL552_13020; pyrimidine 5'-nucleotidase: AL552_02165; 5'-nucleotidase / UDP-sugar diphosphatase: ushA.
  Thymidine => dTMP. ATP + Thymidine <=> ADP + dTMP (R01567, EC 2.7.1.21). Catalysed by thymidine kinase: AL552_14030.
  dTMP => Thymine. dTMP + H2O <=> Thymine + 2-Deoxy-D-ribose 1-phosphate (R12956, EC 3.2.2.10). Catalysed by pyrimidine/purine-5'-nucleotide nucleosidase: AL552_11790.
  Thymidine <=> Thymine + 2-Deoxy-D-ribose 1-phosphate. Thymidine + Orthophosphate <=> Thymine + 2-Deoxy-D-ribose 1-phosphate (R01570, EC 2.4.2.2, 2.4.2.4). Catalysed by thymidine phosphorylase: deoA; purine/pyrimidine-nucleoside phosphorylase: AL552_02940.
  dTTP => dTMP. dTTP + H2O <=> dTMP + Diphosphate (R11323, EC 3.6.1.9, 3.6.1.-). Catalysed by nucleoside triphosphate diphosphatase: AL552_21510; nucleoside triphosphate pyrophosphatase: AL552_22240.
  UTP => UMP. UTP + H2O <=> UMP + Diphosphate (R00662, EC 3.6.1.9, 3.6.1.-). Catalysed by nucleoside triphosphate diphosphatase: AL552_21510; nucleoside triphosphate pyrophosphatase: AL552_22240; UTP pyrophosphatase: AL552_14820.
  UTP => dUTP. UTP + Formate <=> dUTP + CO2 + H2O (R11635, EC 1.1.98.6). Catalysed by ribonucleoside-triphosphate reductase (formate): AL552_07365.
  CTP => CMP. CTP + H2O <=> CMP + Diphosphate (R00515, EC 3.6.1.9, 3.6.1.-). Catalysed by nucleoside triphosphate diphosphatase: AL552_21510; nucleoside triphosphate pyrophosphatase: AL552_22240.
  CMP => Cytosine. CMP + H2O <=> Cytosine + D-Ribose 5-phosphate (R00510, EC 3.2.2.10). Catalysed by pyrimidine/purine-5'-nucleotide nucleosidase: AL552_11790.
  Cytosine => Uracil. Cytosine + H2O <=> Uracil + Ammonia (R00974, EC 3.5.4.1). Catalysed by cytosine/creatinine deaminase: AL552_05160.
  Cytosine <=> Cytidine. Cytidine + Orthophosphate <=> Cytosine + alpha-D-Ribose 1-phosphate (R02296, EC 2.4.2.2). Catalysed by purine/pyrimidine-nucleoside phosphorylase: AL552_02940.
  Cytidine => CMP. ATP + Cytidine <=> ADP + CMP (R00513, EC 2.7.1.48). Catalysed by uridine kinase: AL552_18965.
  CMP => Cytidine. CMP + H2O <=> Cytidine + Orthophosphate (R00511, EC 3.1.3.5, 3.1.3.-). Catalysed by 5'-nucleotidase: AL552_06970; 5'/3'-nucleotidase: AL552_21475; pyrimidine 5'-nucleotidase: AL552_02165; 5'-nucleotidase / UDP-sugar diphosphatase: ushA.
  Cytidine => CMP. UTP + Cytidine <=> UDP + CMP (R00516). Catalysed by uridine kinase: AL552_18965.
  CMP <=> CDP. ATP + CMP <=> ADP + CDP (R00512, EC 2.7.4.25). Catalysed by CMP/dCMP kinase: AL552_18785.
  dCMP => dUMP. dCMP + H2O <=> dUMP + Ammonia (R01663, EC 3.5.4.12). Catalysed by dCMP deaminase: AL552_05465.
  dCMP => Deoxycytidine. dCMP + H2O <=> Deoxycytidine + Orthophosphate (R01664, EC 3.1.3.5, 3.1.3.89, 3.1.3.-). Catalysed by 5'-nucleotidase: AL552_06970; 5'/3'-nucleotidase: AL552_21475; 5'-deoxynucleotidase: AL552_13020; pyrimidine 5'-nucleotidase: AL552_02165; 5'-nucleotidase / UDP-sugar diphosphatase: ushA.
  dCMP <=> dCDP. ATP + dCMP <=> ADP + dCDP (R01665, EC 2.7.4.25). Catalysed by CMP/dCMP kinase: AL552_18785.
  2'-Deoxy-5-hydroxymethylcytidine-5'-diphosphate => 2'-Deoxy-5-hydroxymethylcytidine-5'-triphosphate. 2'-Deoxy-5-hydroxymethylcytidine-5'-diphosphate + ATP <=> 2'-Deoxy-5-hydroxymethylcytidine-5'-triphosphate + ADP (R00139, EC 2.7.4.6). Catalysed by nucleoside-diphosphate kinase: AL552_11370.
  Deoxycytidine => Deoxyuridine. Deoxycytidine + H2O <=> Deoxyuridine + Ammonia (R02485, EC 3.5.4.5). Catalysed by cytidine deaminase: AL552_14725, AL552_17480.
  Cytidine => CMP. GTP + Cytidine <=> GDP + CMP (R00517, EC 2.7.1.48). Catalysed by uridine kinase: AL552_18965.
  Cytidine => CMP. dATP + Cytidine <=> dADP + CMP (R01548). Catalysed by uridine kinase: AL552_18965.
  Cytidine => Uridine. Cytidine + H2O <=> Uridine + Ammonia (R01878, EC 3.5.4.5). Catalysed by cytidine deaminase: AL552_14725, AL552_17480.
  Cytidine => CMP. dGTP + Cytidine <=> dGDP + CMP (R02091). Catalysed by uridine kinase: AL552_18965.
  Cytidine => CMP. dCTP + Cytidine <=> dCDP + CMP (R02371). Catalysed by uridine kinase: AL552_18965.
  Cytidine => CMP. dUTP + Cytidine <=> dUDP + CMP (R02372). Catalysed by uridine kinase: AL552_18965.
  CTP => dCTP. CTP + Formate <=> dCTP + CO2 + H2O (R11636, EC 1.1.98.6). Catalysed by ribonucleoside-triphosphate reductase (formate): AL552_07365.
  5-Methylcytosine => Thymine. 5-Methylcytosine + H2O <=> Thymine + Ammonia (R01411, EC 3.5.4.1). Catalysed by cytosine/creatinine deaminase: AL552_05160.
  2',3'-Cyclic UMP => 3'-UMP. 2',3'-Cyclic UMP + H2O <=> 3'-UMP (R03538, EC 3.1.4.16). Catalysed by 2',3'-cyclic-nucleotide 2'-phosphodiesterase / 3'-nucleotidase: cpdB (AL552_09870).
  3'-UMP => Uridine. 3'-UMP + H2O <=> Uridine + Orthophosphate (R01877, EC 3.1.3.6). Catalysed by 2',3'-cyclic-nucleotide 2'-phosphodiesterase / 3'-nucleotidase: cpdB; 5'/3'-nucleotidase: AL552_21475.
  2',3'-Cyclic CMP => 3'-CMP. 2',3'-Cyclic CMP + H2O <=> 3'-CMP (R03929, EC 3.1.4.16). Catalysed by 2',3'-cyclic-nucleotide 2'-phosphodiesterase / 3'-nucleotidase: cpdB.
  3'-CMP => Cytidine. 3'-CMP + H2O <=> Cytidine + Orthophosphate (R02370, EC 3.1.3.6). Catalysed by 2',3'-cyclic-nucleotide 2'-phosphodiesterase / 3'-nucleotidase: cpdB; 5'/3'-nucleotidase: AL552_21475.

Modules complete in this genome:
  De novo pyrimidine biosynthesis, glutamine (+ PRPP) => UMP (M00051)
  Pyrimidine ribonucleotide biosynthesis, UMP => UDP/UTP,CDP/CTP (M00052)
  Deoxyribonucleotide biosynthesis, ADP/GDP/CDP/UDP => dATP/dGTP/dCTP/dUTP (M00053)
